Protein biosynthesis > ribosome biogenesis > large ribosomal subunit (LSU) > LSU processome > pre-60S ribosomal subunit nuclear export > export factor (NMD3)
Brassica oleracea, MapMan bin assignment (PLAZA 5.0)

Identifier: 17.1.2.2.2.5
Parent bin: Protein biosynthesis > ribosome biogenesis > large ribosomal subunit (LSU) > LSU processome > pre-60S ribosomal subunit nuclear export

Genes assigned to this bin (3):
- BolC6t39026H
- BolC1t05528H
- BolC1t05496H
